Target: Slc46a1
Organism: Rattus norvegicus (translated from human by orthology)
Identifier: Q5EBA8
Protein name: Proton-coupled folate transporter

Regulation collected from pathway and interaction resources:
A0A8I5ZW83 induces transcription of Slc46a1 [NTNU.Curated; PMID 23313509]
Cdx2 induces transcription of Slc46a1 [ExTRI, NTNU.Curated; PMID 23313509]
Nrf1 induces transcription of Slc46a1 [ExTRI, SIGNOR, TRRUST, DoRothEA confidence D; PMID 20724482]